EMBL GEMs Porphyrobacter colymbi JCM 18338: Lysine metabolism
Organism: Porphyrobacter colymbi JCM 18338
16 reactions and 6 genes.
The model file names no subsystems; reactions are grouped by the subsystem or pathway that their identifiers have in BiGG, VMH, KEGG or MetaCyc, so a group may be only a fragment of its pathway.

1. Lysine oxygenase, EC 1.13.12.2
   L-Lysine + O2 -> CO2 + H+ + H2O + 5-Aminopentanamide  (cytosol)

2. APENTAMAH, EC 3.5.1.30
   H2O + 5-Aminopentanamide -> 5-Aminopentanoate + Ammonia  (cytosol)

3. 5-aminopentanoate:2-oxoglutarate aminotransferase, EC 2.6.1.48
   2-Oxoglutarate + 5-Aminopentanoate <-> L-Glutamate + 5-Oxopentanoate  (cytosol)

4. 2 aminoadipate transaminase, EC 2.6.1.39
   L-Glutamate + 2 Oxoadipate <-> 2-Oxoglutarate + L 2 Aminoadipate  (cytosol)

5. Glutarate-semialdehyde:NAD+ oxidoreductase, EC 1.2.1.20
   H2O + NAD+ + 5-Oxopentanoate -> 2 H+ + NADH + Glutarate  (cytosol)
   Genes: WP_086733472.1 or WP_086736358.1

6. Glutaryl-CoA synthetase, EC 6.2.1.6
   ATP + CoA + Glutarate -> ADP + Phosphate + Glutaryl-CoA  (cytosol)
   Genes: WP_086739400.1

7. Glutaryl-CoA dehydrogenase (citosol), EC 1.3.99.7
   FAD + H+ + Glutaryl-CoA -> Crotonoyl-CoA + CO2 + FADH2  (cytosol)

8. Lysine racemase, EC 5.1.1.9
   L-Lysine <-> D-Lysine  (cytosol)

9. D Lysinepyruvate aminotransferase
   Pyruvate + D-Lysine <-> D-Alanine + 6-Amino-2-oxohexanoate  (cytosol)

10. PPD2CSPp spontaneous cyclization reaction
   6-Amino-2-oxohexanoate <-> H2O + Delta1-Piperideine-2-carboxylate  (cytosol)

11. L PipecolateNADP 2 oxidoreductase, EC 1.5.1.21
   H+ + NADPH + Delta1-Piperideine-2-carboxylate -> NADP+ + L-Pipecolate  (cytosol)

12. L Pipecolateoxygen 1 6 oxidoreductase, EC 1.5.3.7
   O2 + L-Pipecolate -> H+ + Hydrogen peroxide + 2,3,4,5-Tetrahydropyridine-2-carboxylate  (cytosol)
   Genes: WP_086735756.1

13. AAPSAS, EC 1.2.1.31, 1.4.1.18
   H+ + H2O + 2,3,4,5-Tetrahydropyridine-2-carboxylate <-> L 2 Aminoadipate 6 semialdehyde  (cytosol)

14. L-aminoadipate-semialdehyde dehydrogenase (NADH), EC 1.2.1.31
   H2O + NAD+ + L 2 Aminoadipate 6 semialdehyde -> 2 H+ + NADH + L 2 Aminoadipate  (cytosol)

15. 2 Oxoadipatelipoamde 2 oxidoreductase decarboxylating and acceptor succinylating, EC 1.2.4.2
   H+ + 2 Oxoadipate + Lipoamide -> CO2 + S-Glutaryldihydrolipoamide  (cytosol)
   Genes: WP_086739406.1

16. Glutaryl CoAdihydrolipoamide S succinyltransferase, EC 2.3.1.61
   CoA + S-Glutaryldihydrolipoamide -> Dihydrolipoamide + Glutaryl-CoA  (cytosol)
   Genes: WP_086739402.1

Genes: WP_086739400.1, WP_086739402.1, WP_086735756.1, WP_086739406.1, WP_086733472.1, WP_086736358.1